Integrated stress response (ISR) signaling pathway - Sphingomonas alpina
KEGG pathway spap04156
Organism: Sphingomonas alpina (Prokaryotes > Bacteria > Alphaproteobacteria > Sphingomonas)
Derived from the reference map by orthology, which does not show that the pathway is active here.
Class: Cellular Processes > Cell growth and death

## Genes
H3Z74_07205: tRNA-Met [K14230]
H3Z74_09445: tRNA-Ile [K14230]
H3Z74_18730: tRNA-Met [K14230]
dnaK (H3Z74_14970): molecular chaperone DnaK [K04043]
groL (H3Z74_02125): chaperonin GroEL [K04077; EC 5.6.1.7]
